Alternate Carbon Metabolism in Alcanivorax hongdengensis A 11 3
Subsystem of EMBL GEMs Alcanivorax hongdengensis A 11 3, a genome-scale metabolic model of Alcanivorax hongdengensis A 11 3. It holds 43 reactions and 43 genes.
The model file names no subsystems; reactions are grouped by the subsystem or pathway that their identifiers have in BiGG, VMH, KEGG or MetaCyc, so a group may be only a fragment of its pathway.

1. 2hh24dd hydratase (2HH24DDH1)
   H2O + 2-Hydroxyhepta-2-4-dienedioate => 2,4-Dihydroxyhept-2-enedioate  (cytosol)
   Genes: WP_083851719.1

2. 2,4-dihydroxyhept-2-ene-1,7-dioic acid aldolase (DHEDAA), EC 4.1.2.52
   2,4-Dihydroxyhept-2-enedioate => Pyruvate + Succinic semialdehyde  (cytosol)

3. Methylisocitrate lyase (MCITL2), EC 4.1.3.30
   Methylisocitrate <=> Pyruvate + Succinate  (cytosol)
   Genes: WP_008929303.1

4. 3-oxoacid CoA-transferase (Succinyl-CoA: 3-methylbutanoate) (OCOAT2r)
   Succinyl-CoA + 3-Methylbutanoic acid <=> Succinate + Isovaleryl-CoA  (cytosol)
   Genes: WP_008930542.1

5. 4-methyl-2-oxopentaoate dehydrogenase (ferredoxin) (VOR1b)
   4-Methyl-2-oxopentanoate + Coenzyme A + Ferredoxin (oxidized form 4:2) <=> CO2 + H+ + Isovaleryl-CoA + Ferredoxin (reduced form 4:2)  (cytosol)

6. 3-methyl-2-oxopentanoate dehydrogenase (ferredoxin) (VOR3b)
   (S)-3-Methyl-2-oxopentanoate + Coenzyme A + Ferredoxin (oxidized form 4:2) <=> CO2 + H+ + 2-Methylbutanoyl-CoA + Ferredoxin (reduced form 4:2)  (cytosol)

7. 5-dehydro-D-gluconate reductase (5DGLCNR), EC 1.1.1.69
   5-Dehydro-D-gluconate + H+ + Nicotinamide adenine dinucleotide phosphate - reduced <=> D-Gluconate + Nicotinamide adenine dinucleotide phosphate  (cytosol)
   Genes: WP_008928750.1 or WP_008929586.1

8. Arabinose-5-phosphate isomerase (A5PISO), EC 5.3.1.13
   D-Ribulose 5-phosphate <=> D-Arabinose 5-phosphate  (cytosol)
   Genes: WP_008929217.1

9. Acetate-CoA ligase (ADP-forming) (ACCOAL), EC 6.2.1.13
   ATP + Coenzyme A + Propionate (n-C3:0) => ADP + Phosphate + Propanoyl-CoA  (cytosol)
   Genes: WP_008927846.1

10. 2-methylcitrate synthase (MCITS), EC 2.3.3.5
   H2O + Oxaloacetate + Propanoyl-CoA => 2-Methylcitrate + Coenzyme A + H+  (cytosol)
   Genes: WP_008929302.1

11. 2-methylcitrate dehydratase (MCITD), EC 4.2.1.79
   2-Methylcitrate => Cis-2-Methylaconitate + H2O  (cytosol)
   Genes: WP_008929298.1

12. 2-methylisocitrate dehydratase (MICITDr), EC 4.2.1.99
   Cis-2-Methylaconitate + H2O <=> Methylisocitrate  (cytosol)
   Genes: WP_008928501.1 or WP_008929301.1 or WP_008929557.1

13. N-acetylmuramate 6-phosphate hydrolase (ACM6PH), EC 4.2.1.126
   N-acetylmuramate 6-phosphate + H2O => N-Acetyl-D-glucosamine 6-phosphate + D-Lactate  (cytosol)

14. Alcohol dehydrogenase (glycerol) (ALCD19), EC 1.1.1.72
   D-Glyceraldehyde + H+ + Nicotinamide adenine dinucleotide - reduced <=> Glycerol + Nicotinamide adenine dinucleotide  (cytosol)
   Genes: WP_008928299.1 or WP_008929469.1

15. Glycerol kinase (GLYK), EC 2.7.1.30
   ATP + Glycerol => ADP + Glycerol 3-phosphate + H+  (cytosol)
   Genes: WP_008929540.1

16. Glycerol-3-phosphate dehydrogenase (NADP) (G3PD2), EC 1.1.1.94
   Glycerol 3-phosphate + Nicotinamide adenine dinucleotide phosphate <=> Dihydroxyacetone phosphate + H+ + Nicotinamide adenine dinucleotide phosphate - reduced  (cytosol)
   Genes: WP_040296822.1

17. Alcohol dehydrogenase (butanol) (ALCD4), EC 1.1.1, 1.1.1.-
   Nicotinamide adenine dinucleotide + Butanol <=> Butanal + H+ + Nicotinamide adenine dinucleotide - reduced  (cytosol)
   Genes: WP_008928299.1

18. Aldehyde dehydrogenase (acetaldehyde, NAD) (ALDD2x), EC 1.2.1.5
   Acetaldehyde + H2O + Nicotinamide adenine dinucleotide => Acetate + 2 H+ + Nicotinamide adenine dinucleotide - reduced  (cytosol)
   Genes: WP_008928830.1

19. L-fucose isomerase (ARABDI), EC 5.3.1.3
   D Arabinose <=> D-Ribulose  (cytosol)
   Genes: WP_040297198.1

20. L-arabinose isomerase (ARAI), EC 5.3.1.4
   L-Arabinose <=> L-Ribulose  (cytosol)

21. L-ribulokinase (L-ribulose) (RBK_L1), EC 2.7.1.16
   ATP + L-Ribulose => ADP + H+ + L-Ribulose 5-phosphate  (cytosol)
   Genes: WP_008929273.1

22. L-ribulose-phosphate 4-epimerase (RBP4E), EC 5.1.3.4
   L-Ribulose 5-phosphate <=> D-Xylulose 5-phosphate  (cytosol)
   Genes: WP_008928196.1

23. 3,5-cyclic-nucleotide phosphodiesterase (CDGUNPD)
   H2O + Cyclic diguanosine monophosphate => H+ + 5-Phosphoguanylyl(3->5)guanosine  (cytosol)
   Genes: WP_008927222.1 or WP_008927323.1 or WP_008927499.1 or WP_008927806.1 or WP_008928755.1 or WP_008929045.1 or WP_008929827.1

24. Formyl-CoA Transferase (FORCT), EC 2.8.3.16
   Formyl-CoA + Oxalate <=> Formate + Oxalyl-CoA  (cytosol)
   Genes: WP_008927602.1

25. Fructose-1-phosphate kinase (FRUK), EC 2.7.1.56
   ATP + D-Fructose 1-phosphate => ADP + D-Fructose 1,6-bisphosphate + H+  (cytosol)

26. Hydroxypyruvate isomerase (HPYRI), EC 5.3.1.22
   Hydroxypyruvate <=> 2-Hydroxy-3-oxopropanoate  (cytosol)
   Genes: WP_008930269.1

27. Tartronate semialdehyde reductase (TRSARr), EC 1.1.1.60
   2-Hydroxy-3-oxopropanoate + H+ + Nicotinamide adenine dinucleotide - reduced <=> (R)-Glycerate + Nicotinamide adenine dinucleotide  (cytosol)
   Genes: WP_008930270.1

28. Hydroxypyruvate reductase (NADH) (HPYRRx), EC 1.1.1.81
   H+ + Hydroxypyruvate + Nicotinamide adenine dinucleotide - reduced => (R)-Glycerate + Nicotinamide adenine dinucleotide  (cytosol)
   Genes: WP_008928022.1

29. Lactaldehyde dehydrogenase (LCADi), EC 1.2.1.22
   H2O + L-Lactaldehyde + Nicotinamide adenine dinucleotide => 2 H+ + L-Lactate + Nicotinamide adenine dinucleotide - reduced  (cytosol)
   Genes: WP_008929469.1

30. Lacaldehyde reductase (S-propane-1,2-diol forming) (LCARS), EC 1.1.1.77
   H+ + L-Lactaldehyde + Nicotinamide adenine dinucleotide - reduced <=> (S)-Propane-1,2-diol + Nicotinamide adenine dinucleotide  (cytosol)
   Genes: WP_008928299.1 or WP_008928830.1

31. Malate decarboxylating oxidoreductase (decarboxylating) (MALDDH), EC 1.1.1.83
   D-Malate + Nicotinamide adenine dinucleotide => CO2 + Nicotinamide adenine dinucleotide - reduced + Pyruvate  (cytosol)
   Genes: WP_008929171.1

32. Methylmalonyl-CoA mutase (MMM2), EC 5.4.99.2
   Succinyl-CoA => (R)-Methylmalonyl-CoA  (cytosol)

33. Methylmalonyl-CoA epimerase (MME), EC 5.1.99.1
   (R)-Methylmalonyl-CoA <=> (S)-Methylmalonyl-CoA  (cytosol)
   Genes: WP_008928427.1

34. Methylmalonyl-CoA decarboxylase (MMCD), EC 4.1.1.9
   H+ + (S)-Methylmalonyl-CoA => CO2 + Propanoyl-CoA  (cytosol)

35. Ring 1,2-phenylacetyl-CoA epoxidase (NADPH) (PACCOAE)
   H+ + Nicotinamide adenine dinucleotide phosphate - reduced + O2 + Phenylacetyl-CoA => H2O + Nicotinamide adenine dinucleotide phosphate + Ring 1,2-epoxyphenylacetyl-CoA  (cytosol)

36. Ring 1,2-epoxyphenylacetyl-CoA isomerase (oxepin-CoA forming) (REPHACCOAI)
   Ring 1,2-epoxyphenylacetyl-CoA <=> 2-oxepin-2(3H)-ylideneacetyl-CoA  (cytosol)
   Genes: WP_008929615.1

37. Oxepin-CoA hydrolase/ 3-oxo-5,6-dehydrosuberyl-CoA semialdehyde dehydrogenase (NADP+) (OXCOAHDH)
   2-oxepin-2(3H)-ylideneacetyl-CoA + 2 H2O + Nicotinamide adenine dinucleotide phosphate => 3-oxo-5,6-dehydrosuberyl-CoA + 2 H+ + Nicotinamide adenine dinucleotide phosphate - reduced  (cytosol)
   Genes: WP_008928331.1

38. 3-oxo-5,6-dehydrosuberyl-CoA thiolase (OXDHCOAT), EC 2.3.1.223
   3-oxo-5,6-dehydrosuberyl-CoA + Coenzyme A => 2,3-dehydroadipyl-CoA + Acetyl-CoA  (cytosol)
   Genes: WP_008928362.1 and WP_008929615.1

39. 2,3-dehydroadipyl-CoA hydratase (DHACOAH), EC 4.2.1.17
   2,3-dehydroadipyl-CoA + H2O <=> (3S)-3-Hydroxyadipyl-CoA  (cytosol)
   Genes: WP_008927338.1

40. 3-hydroxyadipyl-CoA dehydrogenase (NAD+) (HADPCOADH3), EC 1.1.1.35
   (3S)-3-Hydroxyadipyl-CoA + Nicotinamide adenine dinucleotide <=> H+ + Nicotinamide adenine dinucleotide - reduced + 3-Oxoadipyl-CoA  (cytosol)

41. Phosphoglycolate phosphatase (PGLYCP), EC 3.1.3.18
   2-Phosphoglycolate + H2O => Glycolate + Phosphate  (cytosol)
   Genes: WP_008928088.1 or WP_008929882.1

42. Phosphomannomutase (PMANM), EC 5.4.2.8
   D-Mannose 1-phosphate <=> D-Mannose 6-phosphate  (cytosol)
   Genes: WP_008928992.1

43. UDPglucose 4-epimerase (UDPG4E), EC 5.1.3.2
   UDPglucose <=> UDPgalactose  (cytosol)
   Genes: WP_008928214.1 or WP_008930044.1 or WP_008930054.1